Fructose and mannose metabolism - Mycolicibacterium pallens
KEGG pathway mpae00051
Organism: Mycolicibacterium pallens (Prokaryotes > Bacteria > Actinomycetota > Mycolicibacterium)
Derived from the reference map by orthology, which does not show that the pathway is active here.
Class: Metabolism > Carbohydrate metabolism

GDP-Man biosynthesis, Fru-6P => GDP-Man (module M01000, complete in this genome):
1. D-Fructose 6-phosphate <=> D-Mannose 6-phosphate. D-Mannose 6-phosphate <=> D-Fructose 6-phosphate (R00772, EC 5.3.1.8). Catalysed by mannose-6-phosphate isomerase: manA (K0O64_07455).
2. D-Mannose 6-phosphate <=> D-Mannose 1-phosphate (R01818, EC 5.4.2.8). Catalysed by phosphomannomutase: K0O64_07100, K0O64_07445.
3. D-Mannose 1-phosphate => GDP-mannose. GTP + D-Mannose 1-phosphate <=> Diphosphate + GDP-mannose (R00885, EC 2.7.7.13). Catalysed by mannose-1-phosphate guanylyltransferase: K0O64_07405.

Further reactions:
* D-Fructose 6-phosphate => D-Fructose 1,6-bisphosphate. ATP + D-Fructose 6-phosphate <=> ADP + D-Fructose 1,6-bisphosphate (R00756, EC 2.7.1.11). Catalysed by 6-phosphofructokinase 2: K0O64_11850; ATP-dependent phosphofructokinase / diphosphate-dependent phosphofructokinase: K0O64_09640.
* D-Fructose 1,6-bisphosphate => D-Fructose 6-phosphate. D-Fructose 1,6-bisphosphate + H2O <=> D-Fructose 6-phosphate + Orthophosphate (R00762, EC 3.1.3.11). Catalysed by fructose-1,6-bisphosphatase I / sedoheptulose-1,7-bisphosphatase: K0O64_09860; fructose-1,6-bisphosphatase II: glpX (K0O64_05960); fructose-bisphosphatase: K0O64_07725.
* D-Fructose 6-phosphate <=> D-Fructose 1,6-bisphosphate. Diphosphate + D-Fructose 6-phosphate <=> Orthophosphate + D-Fructose 1,6-bisphosphate (R00764, EC 2.7.1.90). Catalysed by ATP-dependent phosphofructokinase / diphosphate-dependent phosphofructokinase: K0O64_09640.
* D-Fructose 1,6-bisphosphate <=> D-Glyceraldehyde 3-phosphate. D-Fructose 1,6-bisphosphate <=> Glycerone phosphate + D-Glyceraldehyde 3-phosphate (R01068, EC 4.1.2.13). Catalysed by fructose-bisphosphate aldolase, class I: K0O64_06715, K0O64_09695; fructose-bisphosphate aldolase, class II: fbaA (K0O64_02620).
* D-Glyceraldehyde 3-phosphate <=> Glycerone phosphate (R01015, EC 5.3.1.1). Catalysed by triosephosphate isomerase (TIM): tpiA (K0O64_13210).
* D-Fructose 1-phosphate <=> Glycerone phosphate + D-Glyceraldehyde (R02568, EC 4.1.2.13). Catalysed by fructose-bisphosphate aldolase, class I: K0O64_06715, K0O64_09695; fructose-bisphosphate aldolase, class II: fbaA.
* D-Fructose 1-phosphate => D-Fructose 1,6-bisphosphate. ATP + D-Fructose 1-phosphate <=> ADP + D-Fructose 1,6-bisphosphate (R13203, EC 2.7.1.56). Catalysed by 1-phosphofructokinase: pfkB (K0O64_00915).
* D-Fructose => D-Fructose 1-phosphate. Protein N(pi)-phospho-L-histidine + D-Fructose <=> Protein histidine + D-Fructose 1-phosphate (R03232, EC 2.7.1.202). Catalysed by fructose PTS system EIIBC or EIIC component: K0O64_00910.
* D-Sorbitol <=> D-Fructose. D-Sorbitol + NAD+ <=> D-Fructose + NADH + H+ (R00875, EC 1.1.1.14). Catalysed by L-iditol 2-dehydrogenase: K0O64_01860.
* D-Allose 6-phosphate <=> D-Allulose 6-phosphate (R09030, EC 5.3.1.6). Catalysed by ribose 5-phosphate isomerase B: K0O64_19890.
* Mannitol => D-Mannitol 1-phosphate. Protein N(pi)-phospho-L-histidine + Mannitol <=> Protein histidine + D-Mannitol 1-phosphate (R02704, EC 2.7.1.197). Catalysed by mannitol PTS system EIICBA or EIICB component: K0O64_01855.

Modules complete in this genome:
* GDP-Man biosynthesis, Fru-6P => GDP-Man (M01000)
